# Starch and sucrose metabolism - Leptotrichia rugosa
KEGG pathway lrug00500
Organism: Leptotrichia rugosa (Prokaryotes > Bacteria > Fusobacteriota > Leptotrichia)
Derived from the reference map by orthology, which does not show that the pathway is active here.
Only part of this genome's gene assignments is listed here.
Class: Metabolism > Carbohydrate metabolism

[Reactions]
* D-Glucose 1-phosphate => UDP-glucose. UTP + D-Glucose 1-phosphate <=> Diphosphate + UDP-glucose (R00289, EC 2.7.7.9). Catalysed by UTP--glucose-1-phosphate uridylyltransferase: galU (AB8B22_00230), galU (AB8B22_05065).
* Starch => D-Glucose 1-phosphate. Starch + Orthophosphate <=> Amylose + D-Glucose 1-phosphate (R02111, EC 2.4.1.1). Catalysed by glycogen phosphorylase: AB8B22_08945; 4-alpha-glucanotransferase: malQ (AB8B22_04590).
* alpha,alpha-Trehalose => alpha,alpha'-Trehalose 6-phosphate. alpha,alpha-Trehalose + Protein N(pi)-phospho-L-histidine <=> alpha,alpha'-Trehalose 6-phosphate + Protein histidine (R02780, EC 2.7.1.201). Catalysed by sugar PTS system EIIA component: AB8B22_03930.
* Cellobiose => 6-Phospho-beta-D-glucosyl-(1,4)-D-glucose. Protein N(pi)-phospho-L-histidine + Cellobiose <=> Protein histidine + 6-Phospho-beta-D-glucosyl-(1,4)-D-glucose (R11172, EC 2.7.1.205). Catalysed by cellobiose PTS system EIIB component: AB8B22_00855.
* 6-Phospho-beta-D-glucosyl-(1,4)-D-glucose => D-Glucose 6-phosphate + D-Glucose. 6-Phospho-beta-D-glucosyl-(1,4)-D-glucose + H2O <=> D-Glucose + D-Glucose 6-phosphate (R00839, EC 3.2.1.86). Catalysed by 6-phospho-beta-glucosidase: AB8B22_00400.
* Maltose => Maltose 6'-phosphate. Protein N(pi)-phospho-L-histidine + Maltose <=> Protein histidine + Maltose 6'-phosphate (R04111, EC 2.7.1.208). Catalysed by alpha-glucoside PTS system EIICB component: AB8B22_04600; sugar PTS system EIIA component: AB8B22_03930.
* Maltose => D-Glucose + Amylose. Amylose + n D-Glucose <=> n Maltose (R05196, EC 2.4.1.25). Catalysed by 4-alpha-glucanotransferase: malQ.
* D-Fructose => D-Fructose 6-phosphate. ATP + D-Fructose <=> ADP + D-Fructose 6-phosphate (R00760, EC 2.7.1.4). Catalysed by fructokinase: AB8B22_02605.

[Modules complete in this genome]
* Glycogen biosynthesis, glucose-1P => glycogen/starch (M00854)
